Organism: Gimesia aquarii. Proteins placed by automatic annotation (unreviewed entries).

Sub-pathway: AMP from IMP
Step 1 of 2: adenylosuccinate synthase (EC 6.3.4.4). Genes: purA (V202x_49760, A0A517W0Y4)
  IMP + L-aspartate + GTP = N(6)-(1,2-dicarboxyethyl)-AMP + GDP + phosphate + 2 H(+) [RHEA:15753]
Step 2 of 2: adenylosuccinate lyase (EC 4.3.2.2). Genes: purB (V202x_13990, A0A517WS12)
  N(6)-(1,2-dicarboxyethyl)-AMP = fumarate + AMP [RHEA:16853]
  (2S)-2-[5-amino-1-(5-phospho-beta-D-ribosyl)imidazole-4-carboxamido]succinate = 5-amino-1-(5-phospho-beta-D-ribosyl)imidazole-4-carboxamide + fumarate [RHEA:23920]

Pathway: AMP biosynthesis via de novo pathway (purine metabolism) in Gimesia aquarii.
